Organism: Citrus clementina
Source: MapMan bin assignment (PLAZA 5.0)

Subgroup 1 (1):
- LOC18038689 (cell division control protein 2 homolog)

Subgroup 2 (1):
- LOC18042468 (cyclin-dependent kinase B2-2)

Subgroup 3 (1):
- LOC18037002 (cyclin-dependent kinase C-1)

Subgroup 4 (1):
- LOC18053680 (cyclin-dependent kinase D-3)

Subgroup 5 (1):
- LOC18047474 (cyclin-dependent kinase E-1)

Subgroup 6 (1):
LOC18055966

Subgroup 7 (2):
- LOC18043842 (cyclin-dependent kinase G-2)
- LOC18046714 (cyclin-dependent kinase G-2)

Subgroup 8 (11):
LOC18047303, LOC18037547, LOC18049638, LOC18039471, LOC18052719, LOC18041019, LOC18032419, LOC18042618, LOC18043725, LOC18053711, LOC18040465

MapMan bin: Protein modification > phosphorylation > CMGC protein kinase superfamily > CDK protein kinase families
Identifier: 18.4.3.1
Parent bin: Protein modification > phosphorylation > CMGC protein kinase superfamily
Child terms with annotated genes: Protein modification > phosphorylation > CMGC protein kinase superfamily > CDK protein kinase families > protein kinase (CDKA) (1); Protein modification > phosphorylation > CMGC protein kinase superfamily > CDK protein kinase families > protein kinase (CDKB) (1); Protein modification > phosphorylation > CMGC protein kinase superfamily > CDK protein kinase families > protein kinase (CDKC) (1); Protein modification > phosphorylation > CMGC protein kinase superfamily > CDK protein kinase families > protein kinase (CDKD/CDK7) (1); Protein modification > phosphorylation > CMGC protein kinase superfamily > CDK protein kinase families > protein kinase (CDKE/CDK8) (1); Protein modification > phosphorylation > CMGC protein kinase superfamily > CDK protein kinase families > protein kinase (CDKF/CDK20) (1); Protein modification > phosphorylation > CMGC protein kinase superfamily > CDK protein kinase families > protein kinase (CDKG) (2); Protein modification > phosphorylation > CMGC protein kinase superfamily > CDK protein kinase families > protein kinase (CDK9) (11)
